Protein biosynthesis > organelle machinery > translation elongation > elongation factor (EF-Ts)
Setaria italica, MapMan bin assignment (PLAZA 5.0)

Identifier: 17.7.4.2
Parent bin: Protein biosynthesis > organelle machinery > translation elongation

Genes assigned to this bin (3):
- Seita.3G342900
- Seita.5G259400
- Seita.6G117100
